EMBL GEMs Desulforhopalus singaporensis DSM 12130: Cofactor and Prosthetic Group Biosynthesis
Organism: Desulforhopalus singaporensis DSM 12130
128 reactions and 113 genes.
The model file names no subsystems; reactions are grouped by the subsystem or pathway that their identifiers have in BiGG, VMH, KEGG or MetaCyc, so a group may be only a fragment of its pathway.

reaction | equation | compartment | EC | gene rule | PMID
4-amino-4-deoxychorismate synthase | Chorismate + L-Glutamine → 4-amino-4-deoxychorismate + L-Glutamate | cytosol | 2.6.1.85 | WP_092225457.1 | -
4-aminobenzoate synthase | 4-amino-4-deoxychorismate → 4-Aminobenzoate + H+ + Pyruvate | cytosol | 4.1.3.38 | WP_092221384.1 or WP_092225457.1 | -
Dihydropteroate synthase | 4-Aminobenzoate + 6-hydroxymethyl-dihydropterin pyrophosphate → Dihydropteroate + Diphosphate | cytosol | 2.5.1.15 | WP_092221141.1 | -
Dihydrofolate synthase | ATP + Dihydropteroate + L-Glutamate → ADP + 7,8-Dihydrofolate + H+ + Phosphate | cytosol | 6.3.2.17 | WP_092221141.1 or WP_092225473.1 | -
Dihydrofolate reductase | 7,8-Dihydrofolate + H+ + NADPH ⇌ NADP+ + 5,6,7,8-Tetrahydrofolate | cytosol | 1.5.1.3 | WP_092219741.1 | -
1-deoxy-D-xylulose 5-phosphate synthase | Glyceraldehyde 3-phosphate + H+ + Pyruvate → CO2 + 1-deoxy-D-xylulose 5-phosphate | cytosol | 2.2.1.7 | WP_092220778.1 | -
1-deoxy-D-xylulose reductoisomerase | 1-deoxy-D-xylulose 5-phosphate + H+ + NADPH → 2-C-methyl-D-erythritol 4-phosphate + NADP+ | cytosol | 1.1.1.267 | WP_092222883.1 | -
2-C-methyl-D-erythritol 4-phosphate cytidylyltransferase | 2-C-methyl-D-erythritol 4-phosphate + CTP + H+ → 4-(cytidine 5'-diphospho)-2-C-methyl-D-erythritol + Diphosphate | cytosol | 2.7.7.60 | - | -
4-(cytidine 5'-diphospho)-2-C-methyl-D-erythritol kinase | 4-(cytidine 5'-diphospho)-2-C-methyl-D-erythritol + ATP → 2-phospho-4-(cytidine 5'-diphospho)-2-C-methyl-D-erythritol + ADP + H+ | cytosol | 2.7.1.148 | - | -
2-C-methyl-D-erythritol 2,4-cyclodiphosphate synthase | 2-phospho-4-(cytidine 5'-diphospho)-2-C-methyl-D-erythritol → 2-C-methyl-D-erythritol 2,4-cyclodiphosphate + CMP | cytosol | 4.6.1.12 | WP_092223464.1 | -
2C-methyl-D-erythritol 2,4 cyclodiphosphate dehydratase | 2-C-methyl-D-erythritol 2,4-cyclodiphosphate + NADH → 1-hydroxy-2-methyl-2-(E)-butenyl 4-diphosphate + H2O + NAD+ | cytosol | - | WP_092222889.1 | -
1-hydroxy-2-methyl-2-(E)-butenyl 4-diphosphate reductase (dmpp) | H+ + 1-hydroxy-2-methyl-2-(E)-butenyl 4-diphosphate + NADH → Dimethylallyl diphosphate + H2O + NAD+ | cytosol | 1.17.1.2 | WP_092222179.1 or WP_092222362.1 | -
Dimethylallyltranstransferase | Dimethylallyl diphosphate + Isopentenyl diphosphate → Geranyl diphosphate + Diphosphate | cytosol | 2.5.1.1 | WP_092220430.1 or WP_092220780.1 | -
Geranyltranstransferase | Geranyl diphosphate + Isopentenyl diphosphate → Farnesyl diphosphate + Diphosphate | cytosol | 2.5.1.10 | WP_092220430.1 or WP_092220780.1 | -
Heme O synthase | Farnesyl diphosphate + H2O + Protoheme → Heme O + Diphosphate | cytosol | 2.5.1.- | WP_092225088.1 | -
Octaprenyl pyrophosphate synthase | Farnesyl diphosphate + 5 Isopentenyl diphosphate → All-trans-Octaprenyl diphosphate + 5 Diphosphate | cytosol | 2.5.1.90 | WP_092220430.1 | -
1,4-dihydroxy-2-naphthoate octaprenyltransferase | 1,4-Dihydroxy-2-naphthoate + All-trans-Octaprenyl diphosphate → 2-Demethylmenaquinone 8 + CO2 + H+ + Diphosphate | cytosol | - | WP_092219597.1 | -
1,4-dihydroxy-2-naphthoate octaprenyltransferase | 1,4-Dihydroxy-2-naphthoate + H+ + All-trans-Octaprenyl diphosphate → 2-Demethylmenaquinol 8 + CO2 + Diphosphate | cytosol | 2.5.1.74 | WP_092219597.1 | -
S-adenosylmethione:2-demthylmenaquinole methyltransferase (menaquinone 8) | 2-Demethylmenaquinol 8 + S-Adenosyl-L-methionine → S-Adenosyl-L-homocysteine + H+ + Menaquinol 8 | cytosol | 2.1.1.163 | WP_092225805.1 | -
Hydroxybenzoate octaprenyltransferase | 4-Hydroxybenzoate + All-trans-Octaprenyl diphosphate → 3-Octaprenyl-4-hydroxybenzoate + Diphosphate | cytosol | 2.5.1.39 | - | -
Octaprenyl-hydroxybenzoate decarboxylase | 3-Octaprenyl-4-hydroxybenzoate + H+ → 2-Octaprenylphenol + CO2 | cytosol | 4.1.1.98 | WP_092219049.1 or WP_092219678.1 or (WP_092219049.1 and WP_092219678.1) | -
2-Octaprenylphenol hydroxylase | 2-Octaprenylphenol + 0.5 O2 → 2-Octaprenyl-6-hydroxyphenol | cytosol | - | WP_092219099.1 | -
Undecaprenyl diphosphate synthase | Farnesyl diphosphate + 8 Isopentenyl diphosphate → 8 Diphosphate + Undecaprenyl diphosphate | cytosol | 2.5.1, 2.5.1.31, 2.5.1. | WP_092222879.1 | -
1-hydroxy-2-methyl-2-(E)-butenyl 4-diphosphate reductase (ipdp) | H+ + 1-hydroxy-2-methyl-2-(E)-butenyl 4-diphosphate + NADH → H2O + Isopentenyl diphosphate + NAD+ | cytosol | 1.17.1.2 | WP_092222179.1 or WP_092222362.1 | -
Pyridoxine 5'-phosphate synthase | 1-deoxy-D-xylulose 5-phosphate + NAD+ + O-Phospho-4-hydroxy-L-threonine → CO2 + H+ + 2 H2O + NADH + Pyridoxine 5'-phosphate + Phosphate | cytosol | - | WP_092220812.1 and WP_092222025.1 | -
Pyridoxine 5'-phosphate oxidase | O2 + Pyridoxine 5'-phosphate → Hydrogen peroxide + Pyridoxal 5'-phosphate | cytosol | 1.4.3.5 | WP_092221706.1 or WP_092225308.1 | -
D-alanine transaminase | D-Alanine + Pyridoxal 5'-phosphate → Pyridoxamine 5'-phosphate + Pyruvate | cytosol | - | WP_092218888.1 or WP_092219272.1 | -
Pyridoxamine 5'-phosphate oxidase | H2O + O2 + Pyridoxamine 5'-phosphate → Hydrogen peroxide + Ammonium + Pyridoxal 5'-phosphate | cytosol | 1.4.3.5 | WP_092221706.1 or WP_092225308.1 | -
Alanine transaminase | L-Alanine + Pyridoxal 5'-phosphate → Pyridoxamine 5'-phosphate + Pyruvate | cytosol | - | WP_092218888.1 or WP_092219272.1 | -
Thiazole phosphate synthesis | ATP + L-Cysteine + 1-deoxy-D-xylulose 5-phosphate + L-Tyrosine → 4-Methyl-5-(2-phosphoethyl)-thiazole + L-Alanine + AMP + CO2 + H+ + H2O + Diphosphate + 4-Hydroxy-benzyl alcohol | cytosol | - | WP_092224156.1 or (WP_092222158.1 and WP_092225385.1) | -
Thiamine-phosphate diphosphorylase | 2-Methyl-4-amino-5-hydroxymethylpyrimidine diphosphate + 4-Methyl-5-(2-phosphoethyl)-thiazole + H+ → Diphosphate + Thiamin monophosphate | cytosol | 2.5.1.3 | WP_092222156.1 or WP_092225326.1 | -
Thiamine-phosphate kinase | ATP + Thiamin monophosphate → ADP + Thiamine diphosphate | cytosol | 2.7.4.16 | - | -
Acidphosphatase | 2 H2O + Thiamine diphosphate → H+ + 2 Phosphate + Thiamin | cytosol | 3.1.3.2 | - | -
Thiazole phosphate synthesis | ATP + Dehydroglycine + 1-deoxy-D-xylulose 5-phosphate + H+ + IscS with bound sulfur + NADPH → 4-Methyl-5-(2-phosphoethyl)-thiazole + AMP + CO2 + 2 H2O + IscS sulfur acceptor protein + NADP+ + Diphosphate | cytosol | - | - | -
ISC Cysteine desulfuration | L-Cysteine + IscS sulfur acceptor protein → L-Alanine + IscS with bound sulfur | cytosol | - | WP_092221638.1 | -
ISC [2Fe-2S] regeneration | [2Fe-1S] desulfurated iron-sulfur cluster + IscS with bound sulfur + IscU scaffold protein → 4 H+ + IscS sulfur acceptor protein + IscU with bound [2Fe-2S] cluster | cytosol | - | WP_092221636.1 and WP_092221638.1 | -
ISC [2Fe-2S] Synthesis II | FADH2 + 2 Fe2+ + 2 IscS with bound sulfur + IscU with bound [2Fe-2S] cluster → FAD + 6 H+ + 2 IscS sulfur acceptor protein + IscU with two bound [2Fe-2S] clusters | cytosol | - | WP_092221636.1 and WP_092221638.1 | -
ISC [4Fe-4S] Reduction | FADH2 + 2 H+ + IscU with two bound [2Fe-2S] clusters → FAD + IscU with bound [4Fe-4S] cluster | cytosol | - | WP_092221636.1 and WP_092221638.1 | -
ISC [4Fe-4S] Transfer | 4 H+ + IscU with bound [4Fe-4S] cluster → [4Fe-4S] iron-sulfur cluster + IscU scaffold protein | cytosol | - | WP_092221636.1 and WP_092221638.1 | -
Lipoate synthase | [4Fe-4S] iron-sulfur cluster + 2 S-Adenosyl-L-methionine + H+ + NAD+ + Octanoate (protein bound) → [2Fe-2S] iron-sulfur cluster + 2 5'-Deoxyadenosine + 2 Fe2+ + Lipoate (protein bound) + 2 L-Methionine + NADH | cytosol | - | WP_092221874.1 | -
Biotin synthase | [2Fe-2S] iron-sulfur cluster + S-Adenosyl-L-methionine + Dethiobiotin → [2Fe-1S] desulfurated iron-sulfur cluster + Biotin + 5'-Deoxyadenosine + H+ + L-Methionine | cytosol | - | WP_092225903.1 | -
Biotin synthase | Dethiobiotin + 2 Sulfur ⇌ Biotin + Hydrogen sulfide | cytosol | 2.8.1.6 | WP_092224221.1 or WP_092224272.1 or WP_092225903.1 | -
5'-deoxyadenosine nuclosidase | 5'-Deoxyadenosine + H2O → 5'-deoxyribose + Adenine | cytosol | - | - | -
Ferrochelatase | Fe2+ + Protoporphyrin → 2 H+ + Protoheme | cytosol | 4.99.1.1 | WP_092222744.1 | -
Sirohydrochlorin ferrochelatase | Fe2+ + Sirohydrochlorin → 3 H+ + Siroheme | cytosol | 4.99.1.4 | WP_092221080.1 | -
ISC [2Fe-2S] Transfer | 4 H+ + IscU with bound [2Fe-2S] cluster → [2Fe-2S] iron-sulfur cluster + IscU scaffold protein | cytosol | - | WP_092221636.1 and WP_092221638.1 | -
MoaD sulfuration (nadh, assumed) | IscS with bound sulfur + MoaD Protein with bound AMP + NADH → AMP + IscS sulfur acceptor protein + MoaD Protein with thiocarboxylate + NAD+ | cytosol | - | WP_092221638.1 and WP_092225047.1 | -
Molybdopterin synthase | Cyclic pyranopterin monophosphate + Cu2+ + 2 MoaD Protein with thiocarboxylate → 5 H+ + 2 MoaD Protein with carboxylate + Molybdopterin | cytosol | - | - | -
Molybdopterin synthase sulfurylase | ATP + H+ + MoaD Protein with carboxylate → MoaD Protein with bound AMP + Diphosphate | cytosol | - | WP_092219861.1 | -
Molybdopterin adenylyltransferase | ATP + H+ + Molybdopterin → Adenylated molybdopterin + Diphosphate | cytosol | 2.7.7.75 | WP_092221916.1 | -
Bis-molybdenum cofactor synthase | Molybdenum cofactor + Adenylated molybdopterin → AMP + Bis-molybdenum cofactor + Cu2+ | cytosol | - | WP_092218593.1 or WP_092218971.1 or WP_092225006.1 or WP_092225008.1 | -
Bis-molybdopterin guanine dinucleotide synthase (single GDP) | Bis-molybdenum cofactor + GTP + H+ → Bis-molybdopterin mono-guanine dinucleotide + Diphosphate | cytosol | - | WP_092220370.1 or WP_092225836.1 | -
Bis-molybdopterin guanine dinucleotide synthase | Bis-molybdopterin mono-guanine dinucleotide + GTP + H+ → Bis-molybdopterin guanine dinucleotide + Diphosphate | cytosol | - | WP_092220370.1 or WP_092225836.1 | -
Molybdenum cofactor synthase | 2 H+ + Molybdate + Adenylated molybdopterin → AMP + Cu2+ + H2O + Molybdenum cofactor | cytosol | - | WP_092218593.1 or WP_092218971.1 or WP_092225006.1 or WP_092225008.1 | -
Gamma-glutamylcysteine synthetase | ATP + L-Cysteine + L-Glutamate → ADP + Gamma-L-Glutamyl-L-cysteine + H+ + Phosphate | cytosol | 6.3.2.2 | WP_092220706.1 | -
Glutathione synthetase | ATP + Gamma-L-Glutamyl-L-cysteine + Glycine → ADP + Reduced glutathione + H+ + Phosphate | cytosol | 6.3.2.3 | WP_092222223.1 | -
Glutathione oxidoreductase | Oxidized glutathione + H+ + NADPH ⇌ 2 Reduced glutathione + NADP+ | cytosol | 1.8.1.7 | WP_092224792.1 | -
Glutamyl-tRNA synthetase | ATP + L-Glutamate + TRNA (Glu) → AMP + L-Glutamyl-tRNA(Glu) + Diphosphate | cytosol | 6.1.1.24 | WP_092220714.1 | -
Glutamyl-tRNA reductase | L-Glutamyl-tRNA(Glu) + H+ + NADPH → L-Glutamate 1-semialdehyde + NADP+ + TRNA (Glu) | cytosol | 1.2.1.70 | WP_092221074.1 | -
Glutamate-1-semialdehyde aminotransferase | L-Glutamate 1-semialdehyde ⇌ 5-Amino-4-oxopentanoate | cytosol | 5.4.3.8 | WP_092219060.1 | -
Porphobilinogen synthase | 2 5-Amino-4-oxopentanoate → H+ + 2 H2O + Porphobilinogen | cytosol | 4.2.1.24 | WP_092220484.1 | -
Hydroxymethylbilane synthase | H2O + 4 Porphobilinogen → Hydroxymethylbilane + 4 Ammonium | cytosol | 4.3.1.8 | WP_092222613.1 | -
Uroporphyrinogen-III synthase | Hydroxymethylbilane → H2O + Uroporphyrinogen III | cytosol | 4.2.1.75 | WP_092219292.1 | -
Uroporphyrinogen methyltransferase | 2 S-Adenosyl-L-methionine + Uroporphyrinogen III → 2 S-Adenosyl-L-homocysteine + Dihydrosirohydrochlorin + H+ | cytosol | 2.1.1.107 | WP_092219292.1 | -
Sirohydrochlorin dehydrogenase (NAD) | Dihydrosirohydrochlorin + NAD+ → H+ + NADH + Sirohydrochlorin | cytosol | 1.3.1.76 | WP_092221080.1 | -
Uroporphyrinogen decarboxylase (uroporphyrinogen III) | 4 H+ + Uroporphyrinogen III → 4 CO2 + Coproporphyrinogen III | cytosol | 4.1.1.37 | WP_092218731.1 | -
Coproporphyrinogen oxidase (O2 required) | Coproporphyrinogen III + 2 H+ + O2 → 2 CO2 + 2 H2O + Protoporphyrinogen IX | cytosol | 1.3.3.3 | WP_092224806.1 or WP_092224828.1 or WP_092225441.1 | -
Protoporphyrinogen oxidase (aerobic) | 1.5 O2 + Protoporphyrinogen IX → 3 H2O + Protoporphyrin | cytosol | 1.3.3.4 | WP_092220734.1 or WP_092220953.1 | -
Oxygen Independent coproporphyrinogen-III oxidase | 2 S-Adenosyl-L-methionine + Coproporphyrinogen III → 2 CO2 + 2 5'-Deoxyadenosine + 2 L-Methionine + Protoporphyrinogen IX | cytosol | 1.3.99.22 | WP_092225441.1 | -
O-Phospho-4-hydroxy-L-threonine:2-oxoglutarate aminotransferase | L-Glutamate + 2-Oxo-3-hydroxy-4-phosphobutanoate ⇌ 2-Oxoglutarate + O-Phospho-4-hydroxy-L-threonine | cytosol | 2.6.1.52 | WP_092222341.1 | -
4-amino-2-methyl-5-phosphomethylpyrimidine synthetase | 5-amino-1-(5-phospho-D-ribosyl)imidazole + H2O + NAD+ → 4-Amino-2-methyl-5-phosphomethylpyrimidine + 2 Formate + 3 H+ + NADH | cytosol | - | WP_092222287.1 | -
Phosphomethylpyrimidine kinase | 4-Amino-2-methyl-5-phosphomethylpyrimidine + ATP → 2-Methyl-4-amino-5-hydroxymethylpyrimidine diphosphate + ADP | cytosol | 2.7.4.7 | WP_092225326.1 | -
2-Methyl-4-amino-5-hydroxymethylpyrimidine diphosphatase | 2-Methyl-4-amino-5-hydroxymethylpyrimidine diphosphate + H2O → 4-Amino-2-methyl-5-phosphomethylpyrimidine + H+ + Phosphate | cytosol | - | WP_092224522.1 | -
Aspartate 1-decarboxylase | L-Aspartate + H+ → Beta-Alanine + CO2 | cytosol | 4.1.1.15 | WP_092220275.1 | -
Pantothenate synthase | Beta-Alanine + ATP + (R)-Pantoate → AMP + H+ + (R)-Pantothenate + Diphosphate | cytosol | 6.3.2.1 | WP_092222154.1 or WP_092225850.1 | -
Pantothenate kinase | ATP + (R)-Pantothenate → D-4'-Phosphopantothenate + ADP + H+ | cytosol | 2.7.1.33 | WP_092222318.1 | -
Phosphopantothenate-cysteine ligase | D-4'-Phosphopantothenate + CTP + L-Cysteine → N-((R)-4-Phosphopantothenoyl)-L-cysteine + CMP + H+ + Diphosphate | cytosol | 6.3.2.5 | WP_092222402.1 | -
Phosphopantothenoylcysteine decarboxylase | N-((R)-4-Phosphopantothenoyl)-L-cysteine + H+ → CO2 + Pantetheine 4'-phosphate | cytosol | 4.1.1.36 | WP_092222402.1 | -
Pantetheine-phosphate adenylyltransferase | ATP + H+ + Pantetheine 4'-phosphate → Dephospho-CoA + Diphosphate | cytosol | 2.7.7.3 | WP_092220640.1 | -
Dephospho-CoA kinase | ATP + Dephospho-CoA → ADP + CoA + H+ | cytosol | 2.7.1.24 | WP_092220726.1 | -
L-aspartate oxidase | L-Aspartate + Ubiquinone-8 → H+ + Iminoaspartate + Ubiquinol-8 | cytosol | - | WP_092224866.1 | -
Quinolinate synthase | Dihydroxyacetone phosphate + Iminoaspartate → 2 H2O + Phosphate + Quinolinate | cytosol | 2.5.1.72 | WP_092224868.1 | -
Nicotinate-nucleotide diphosphorylase (carboxylating) | 2 H+ + 5-Phospho-alpha-D-ribose 1-diphosphate + Quinolinate → CO2 + Nicotinate D-ribonucleotide + Diphosphate | cytosol | 2.4.2.19 | WP_092224040.1 or WP_092224870.1 | -
L-aspartate oxidase | L-Aspartate + Menaquinone 8 → H+ + Iminoaspartate + Menaquinol 8 | cytosol | - | WP_092224866.1 | -
L-aspartate oxidase | L-Aspartate + Fumarate → H+ + Iminoaspartate + Succinate | cytosol | 1.5.99 | WP_092224866.1 | -
L-aspartate oxidase | L-Aspartate + O2 → H+ + Hydrogen peroxide + Iminoaspartate | cytosol | 1.4.3.16 | WP_092224866.1 | -
Biotin synthase (ala-L producing) | L-Cysteine + Dethiobiotin → L-Alanine + Biotin + 2 H+ | cytosol | - | WP_092225903.1 | -
Biotin synthase | S-Adenosyl-L-methionine + Dethiobiotin + Sulfur → Biotin + 5'-Deoxyadenosine + H+ + L-Methionine | cytosol | 2.8.1.6 | WP_092225903.1 | -
Cobinamide adenyltransferase | ATP + Cobinamide + H+ ⇌ Adenosyl cobinamide + Inorganic triphosphate | cytosol | 2.5.1.17 | WP_092221406.1 or WP_092223044.1 | -
Cob(I)alamin adenosyltransferase | ATP + Cob(I)alamin + H+ ⇌ Adenosylcobalamin + Inorganic triphosphate | cytosol | 2.5.1.17 | WP_092221406.1 or WP_092223044.1 | -
Cobinamide adenyltransferase | ATP + Cobinamide + H2O → Adenosyl cobinamide + Phosphate + Diphosphate | cytosol | - | WP_092223044.1 | -
Cob(I)alamin adenosyltransferase | ATP + Cob(I)alamin + H2O → Adenosylcobalamin + Phosphate + Diphosphate | cytosol | 2.5.1.17 | WP_092223044.1 | -
Cyclic pyranopterin monophosphate synthase | GTP + H2O → Cyclic pyranopterin monophosphate + Diphosphate | cytosol | 4.1.99.18 | WP_092222389.1 and WP_092222529.1 | -
3,4-Dihydroxy-2-butanone-4-phosphate synthase | D-Ribulose 5-phosphate → 3,4-dihydroxy-2-butanone 4-phosphate + Formate + H+ | cytosol | 4.1.99.12 | WP_092222773.1 | -
Riboflavin synthase | 4-(1-D-Ribitylamino)-5-aminouracil + 3,4-dihydroxy-2-butanone 4-phosphate → 6,7-Dimethyl-8-(1-D-ribityl)lumazine + 2 H2O + Phosphate | cytosol | 2.5.1.78 | WP_092222775.1 or (WP_092222771.1 and WP_092222775.1) | -
Riboflavin synthase | 2 6,7-Dimethyl-8-(1-D-ribityl)lumazine → 4-(1-D-Ribitylamino)-5-aminouracil + Riboflavin | cytosol | 2.5.1.9 | WP_092222771.1 and WP_092222775.1 | -
Riboflavin kinase | ATP + Riboflavin → ADP + FMN + H+ | cytosol | 2.7.1.26 | WP_092222762.1 | -
FMN adenylyltransferase | ATP + FMN + H+ → FAD + Diphosphate | cytosol | 2.7.7.2 | WP_092222762.1 | -
FMN reductase | FMN + H+ + NADH → Reduced FMN + NAD+ | cytosol | 1.5.1.42 | WP_092218589.1 | -
Erythrose 4-phosphate dehydrogenase | D-Erythrose 4-phosphate + H2O + NAD+ ⇌ 4-Phospho-D-erythronate + 2 H+ + NADH | cytosol | 1.2.1.72 | WP_092219042.1 or WP_092221404.1 | -
Erythronate 4-phosphate (4per) dehydrogenase | 4-Phospho-D-erythronate + NAD+ ⇌ H+ + NADH + 2-Oxo-3-hydroxy-4-phosphobutanoate | cytosol | 1.1.1.290 | WP_092226233.1 | -
GDP diphosphokinase | ATP + GDP → AMP + H+ + Guanosine 3',5'-bis(diphosphate) | cytosol | 2.7.6.5 | WP_092222893.1 | -
Guanosine-3',5'-bis(diphosphate) 3'-diphosphatase | H2O + Guanosine 3',5'-bis(diphosphate) → GDP + Diphosphate | cytosol | 3.1.7.2 | - | -
Glutathione hydralase (periplasmic) | Reduced glutathione + H2O → Cys-Gly + L-Glutamate | periplasm | 3.4.19, 3.4.19.13 | WP_092220706.1 | -
GTP cyclohydrolase I | GTP + H2O → 2-Amino-4-hydroxy-6-(erythro-1,2,3-trihydroxypropyl)dihydropteridine triphosphate + Formate + H+ | cytosol | 3.5.4.16 | WP_092224996.1 | -
Dihydroneopterin triphosphate pyrophosphatase | 2-Amino-4-hydroxy-6-(erythro-1,2,3-trihydroxypropyl)dihydropteridine triphosphate + H2O → Dihydroneopterin monophosphate + H+ + Diphosphate | cytosol | 3.6.1.67 | WP_092220223.1 or WP_092221280.1 | -
Dihydroneopterin monophosphate dephosphorylase | Dihydroneopterin monophosphate + H2O → Dihydroneopterin + Phosphate | cytosol | 3.6.1.- | WP_092221280.1 | -
Dihydroneopterin aldolase reversible | Dihydroneopterin ⇌ 6-hydroxymethyl dihydropterin + Glycolaldehyde | cytosol | 4.1.2.25 | WP_092224715.1 | -
6-hydroxymethyl-dihydropterin pyrophosphokinase | 6-hydroxymethyl dihydropterin + ATP → 6-hydroxymethyl-dihydropterin pyrophosphate + AMP + H+ | cytosol | 2.7.6.3 | WP_092224745.1 | -
GTP cyclohydrolase II (25drapp) | GTP + 3 H2O → 2,5-Diamino-6-(ribosylamino)-4-(3H)-pyrimidinone 5'-phosphate + Formate + 2 H+ + Diphosphate | cytosol | 3.5.4.25 | WP_092222773.1 | -
Diaminohydroxyphosphoribosylaminopryrimidine deaminase (25drapp) | 2,5-Diamino-6-(ribosylamino)-4-(3H)-pyrimidinone 5'-phosphate + H+ + H2O → 5-Amino-6-(5'-phosphoribosylamino)uracil + Ammonium | cytosol | 3.5.4.26 | WP_092220814.1 | -
5-amino-6-(5-phosphoribosylamino)uracil reductase | 5-Amino-6-(5'-phosphoribosylamino)uracil + H+ + NADPH → 5-Amino-6-(5'-phosphoribitylamino)uracil + NADP+ | cytosol | 1.1.1.193 | WP_092220814.1 | -
Pyrimidine phosphatase | 5-Amino-6-(5'-phosphoribitylamino)uracil + H2O → 4-(1-D-Ribitylamino)-5-aminouracil + Phosphate | cytosol | 3.1.3.- | - | -
GTP diphosphokinase | ATP + GTP → AMP + Guanosine 3'-diphosphate 5'-triphosphate + H+ | cytosol | 2.7.6.5 | WP_092221208.1 or WP_092222893.1 | -
Guanosine 3'-diphosphate 5'-triphosphate 3'-diphosphatase | Guanosine 3'-diphosphate 5'-triphosphate + H2O → GTP + Diphosphate | cytosol | 3.1.7.2 | - | -
Hydroxyethylthiazole kinase | 4-Methyl-5-(2-hydroxyethyl)-thiazole + ATP → 4-Methyl-5-(2-phosphoethyl)-thiazole + ADP + H+ | cytosol | 2.7.1.50 | WP_092225320.1 | -
Hydroxymethylpyrimidine kinase (ATP) | 4-Amino-5-hydroxymethyl-2-methylpyrimidine + ATP → 4-Amino-2-methyl-5-phosphomethylpyrimidine + ADP + H+ | cytosol | 2.7.1.49 | WP_092225326.1 | -
Lipoyl(octanoyl) transferase | H+ + Octanoyl-ACP (n-C8:0ACP) → Acyl carrier protein + Octanoate (protein bound) | cytosol | - | WP_092221876.1 | -
3-methyl-2-oxobutanoate hydroxymethyltransferase | 3-Methyl-2-oxobutanoate + H2O + 5,10-Methylenetetrahydrofolate → 2-Dehydropantoate + 5,6,7,8-Tetrahydrofolate | cytosol | 2.1.2.11 | WP_092225369.1 | -
2-dehydropantoate 2-reductase | 2-Dehydropantoate + H+ + NADPH → NADP+ + (R)-Pantoate | cytosol | 1.1.1.169 | WP_092219206.1 or WP_092220326.1 or WP_092223197.1 | -
NAD diphosphatase | H2O + NAD+ → AMP + 2 H+ + NMN | cytosol | 3.6.1.9 | WP_092219270.1 or WP_092224004.1 | -
Nicotinamide-nucleotide adenylyltransferase | ATP + H+ + NMN → NAD+ + Diphosphate | cytosol | 2.7.7.18 | WP_092221702.1 | -
NAD kinase | ATP + NAD+ → ADP + H+ + NADP+ | cytosol | 2.7.1.23 | WP_092221628.1 | -
NAD synthase (nh3) | ATP + Deamino-NAD+ + Ammonium → AMP + H+ + NAD+ + Diphosphate | cytosol | 6.3.1.5 | WP_092221386.1 | -
Nicotinamidase | H2O + Nicotinamide → Nicotinate + Ammonium | cytosol | 3.5.1.19 | WP_092221414.1 or WP_092225753.1 | -
Nicotinic acid mononucleotide pyrophosphorylase | ATP + H2O + Nicotinate + 5-Phospho-alpha-D-ribose 1-diphosphate → ADP + Nicotinate D-ribonucleotide + Phosphate + Diphosphate | cytosol | 6.3.4.21 | WP_092224282.1 | -
Naphthoate synthase | O-Succinylbenzoyl-CoA → CoA + 1,4-Dihydroxy-2-naphthoate | cytosol | 4.1.3.36 | WP_092220318.1 | -
Tyrosine lyase | S-Adenosyl-L-methionine + NADPH + L-Tyrosine → P-Cresol + 5'-Deoxyadenosine + Dehydroglycine + H+ + L-Methionine + NADP+ | cytosol | 4.1.99.19 | WP_092222162.1 | -